EMBL GEMs Bacillus chagannorensis DSM 18086: Folate Metabolism
Organism: Bacillus chagannorensis DSM 18086
10 reactions and 10 genes.
The model file names no subsystems; reactions are grouped by the subsystem or pathway that their identifiers have in BiGG, VMH, KEGG or MetaCyc, so a group may be only a fragment of its pathway.

1. Dihydrofolate reductase (DHFOR2)
   7,8-Dihydrofolate + NADP+ ⇌ NADPH + Folate  (cytosol)
   Genes: WP_026697607.1

2. Glycolaldehyde dehydrogenase (GCALDD), EC 1.2.1.21
   Glycolaldehyde + H2O + NAD+ → Glycolate + 2 H+ + NADH  (cytosol)
   Genes: WP_026698561.1 or WP_026699040.1 or WP_051288237.1 or WP_084406121.1

3. 2-amino-4-hydroxy-6-hydroxymethyldihydropteridine diphosphokinase (HPPK)
   ATP + 2 Amino 4 hydroxy 6 hydroxymethyl 7 8 dihydropteridine → AMP + H+ + 2 Amino 4 hydroxy 6 hydroxymethyl 7 8 dihydropteridine diphosphate  (cytosol)
   Genes: WP_026698439.1

4. Dihydropteroate synthase (FOLD3), EC 2.5.1.15
   4-Aminobenzoate + 2 Amino 4 hydroxy 6 hydroxymethyl 7 8 dihydropteridine diphosphate → Dihydropteroate + Diphosphate  (cytosol)
   Genes: WP_035212054.1

5. Methylenetetrahydrofolate dehydrogenase (NADP) (MTHFD), EC 1.5.1.5
   5,10-Methylenetetrahydrofolate + NADP+ ⇌ 5,10-Methenyltetrahydrofolate + NADPH  (cytosol)
   Genes: WP_026696666.1

6. Methenyltetrahydrofolate cyclohydrolase (MTHFC), EC 3.5.4.9
   H2O + 5,10-Methenyltetrahydrofolate ⇌ 10-Formyltetrahydrofolate + H+  (cytosol)
   Genes: WP_026696666.1 or WP_035210878.1

7. Tetrahydrofolate aminomethyltransferase (THFAT), EC 2.1.2.10
   H2O + 5,10-Methenyltetrahydrofolate → 5-Formyltetrahydrofolate + H+  (cytosol)

8. 5-Formyltetrahydrofolate (GLUFT), EC 2.1.2.5
   5-Formyltetrahydrofolate + L-Glutamate + H+ → 5,6,7,8-Tetrahydrofolate + N-Formyl-L-glutamate  (cytosol)

9. Formate-tetrahydrofolate ligase (FTHFLi), EC 6.3.4.3
   ATP + Formate + 5,6,7,8-Tetrahydrofolate → 10-Formyltetrahydrofolate + ADP + Phosphate  (cytosol)
   Genes: WP_035210878.1

10. 5 10 methylenetetrahydrofolatereductase  NADPH (MTHFR3), EC 1.5.1.20
   2 H+ + 5,10-Methylenetetrahydrofolate + NADPH → 5-Methyltetrahydrofolate + NADP+  (cytosol)
   Genes: WP_026698126.1

Genes: WP_026697607.1, WP_035212054.1, WP_035210878.1, WP_026698561.1, WP_026699040.1, WP_051288237.1, WP_084406121.1, WP_026698439.1, WP_026696666.1, WP_026698126.1